A KEGG organism pathway
Organism: Deinococcus grandis (Prokaryotes > Bacteria > Deinococcota > Deinococcus)
Derived from the reference map by orthology, which does not show that the pathway is active here.

[Genes]
  mutS (DEGR_06280): DNA mismatch repair protein MutS [K03555]
  mutS2 (DEGR_03340): endonuclease MutS2 [K07456]
  mutL (DEGR_06250): DNA mismatch repair protein MutL [K03572]
  DEGR_15480: DNA helicase [K03657; EC 5.6.2.4]
  xseA (DEGR_30310): exodeoxyribonuclease 7 large subunit [K03601; EC 3.1.11.6]
  DEGR_25890: hypothetical protein [K03602; EC 3.1.11.6]
  DEGR_21050: hypothetical protein [K07462; EC 3.1.-.-]
  ssb_1 (DEGR_00140): single-stranded DNA-binding protein [K03111]
  ssb_2 (DEGR_39560): single-stranded DNA-binding protein [K03111]
  DEGR_29320: hypothetical protein [K02337; EC 2.7.7.7]
  DEGR_00020: DNA polymerase III subunit beta [K02338; EC 2.7.7.7]
  DEGR_04460: hypothetical protein [K02343; EC 2.7.7.7]
  DEGR_16300: DNA polymerase III subunit delta [K02340; EC 2.7.7.7]
  DEGR_29180: DNA polymerase III [K02341; EC 2.7.7.7]
  DEGR_19870: DNA polymerase III subunit epsilon [K02342; EC 2.7.7.7]
  ligA (DEGR_14940): DNA ligase [K01972; EC 6.5.1.2]
  DEGR_24610: SAM-dependent methyltransferase [K06223; EC 2.1.1.72]

Name of this pathway: Mismatch repair - Deinococcus grandis
KEGG pathway dga03430
Class: Genetic Information Processing > Replication and repair
